Organism: Hymenobacter actinosclerus. Proteins placed by automatic annotation (unreviewed entries).

Member: tRNA-guanosine(34) preQ1 transglycosylase (EC 2.4.2.29). Genes: tgt (SAMN04487998_0669, A0A1I0ACF0)
  7-aminomethyl-7-carbaguanine + guanosine(34) in tRNA = 7-aminomethyl-7-carbaguanosine(34) in tRNA + guanine [RHEA:24104]
Member: S-adenosylmethionine:tRNA ribosyltransferase-isomerase (EC 2.4.99.17). Genes: queA (SAMN04487998_0829, A0A1I0AUU3), queA (SAMN04487998_3586, A0A1I0J1J6)
  7-aminomethyl-7-carbaguanosine(34) in tRNA + S-adenosyl-L-methionine = epoxyqueuosine(34) in tRNA + adenine + L-methionine + 2 H(+) [RHEA:32155]
Member: epoxyqueuosine reductase (EC 1.17.99.6). Genes: queG (SAMN04487998_2768, A0A1I0H605)
  epoxyqueuosine(34) in tRNA + AH2 = queuosine(34) in tRNA + A + H2O [RHEA:32159]

Pathway: tRNA-queuosine biosynthesis (trna modification) in Hymenobacter actinosclerus.
